EMBL GEMs Acinetobacter brisouii CIP 110357: Tyrosine, Tryptophan, and Phenylalanine Metabolism
Organism: Acinetobacter brisouii CIP 110357
21 reactions and 25 genes.
The model file names no subsystems; reactions are grouped by the subsystem or pathway that their identifiers have in BiGG, VMH, KEGG or MetaCyc, so a group may be only a fragment of its pathway.

1. 3-deoxy-D-arabino-heptulosonate 7-phosphate synthetase, EC 2.5.1.54
   D-Erythrose 4-phosphate + H2O + Phosphoenolpyruvate -> 2-Dehydro-3-deoxy-D-arabino-heptonate 7-phosphate + Phosphate  (cytosol)
   Genes: P255_RS08150 or P255_RS06270

2. 3-dehydroquinate synthase, EC 4.2.3.4
   2-Dehydro-3-deoxy-D-arabino-heptonate 7-phosphate -> 3-Dehydroquinate + Phosphate  (cytosol)
   Genes: aroB

3. 3-dehydroquinate dehydratase, irreversible, EC 4.2.1.10
   3-Dehydroquinate -> 3-Dehydroshikimate + H2O  (cytosol)
   Genes: WP_004899705.1 or aroQ

4. Shikimate dehydrogenase, EC 1.1.1.282
   3-Dehydroshikimate + H+ + NADPH <-> NADP+ + Shikimate  (cytosol)
   Genes: P255_RS13390 or aroE

5. Shikimate kinase, EC 2.7.1.71
   ATP + Shikimate -> ADP + H+ + Shikimate 5-phosphate  (cytosol)
   Genes: aroK

6. 3-phosphoshikimate 1-carboxyvinyltransferase, EC 2.5.1.19
   Phosphoenolpyruvate + Shikimate 5-phosphate <-> 5-O-(1-Carboxyvinyl)-3-phosphoshikimate + Phosphate  (cytosol)
   Genes: P255_RS08840

7. Chorismate synthase, EC 4.2.3.5
   5-O-(1-Carboxyvinyl)-3-phosphoshikimate -> Chorismate + Phosphate  (cytosol)
   Genes: aroC

8. Anthranilate synthase, EC 4.1.3.27
   Chorismate + L-Glutamine -> Anthranilate + L-Glutamate + H+ + Pyruvate  (cytosol)
   Genes: trpE and P255_RS03760

9. Anthranilate phosphoribosyltransferase, EC 2.4.2.18
   Anthranilate + 5-Phospho-alpha-D-ribose 1-diphosphate -> Diphosphate + N-(5-Phospho-D-ribosyl)anthranilate  (cytosol)
   Genes: P255_RS08850 or trpD

10. Phosphoribosylanthranilate isomerase (irreversible), EC 5.3.1.24
   N-(5-Phospho-D-ribosyl)anthranilate -> 1-(2-Carboxyphenylamino)-1-deoxy-D-ribulose 5-phosphate  (cytosol)
   Genes: P255_RS14435

11. Indole-3-glycerol-phosphate synthase, EC 4.1.1.48
   1-(2-Carboxyphenylamino)-1-deoxy-D-ribulose 5-phosphate + H+ -> C'-(3-Indolyl)-glycerol 3-phosphate + CO2 + H2O  (cytosol)
   Genes: trpC

12. Tryptophan synthase (indoleglycerol phosphate), EC 4.2.1.20
   C'-(3-Indolyl)-glycerol 3-phosphate + L-Serine -> Glyceraldehyde 3-phosphate + H2O + L-Tryptophan  (cytosol)
   Genes: trpA and trpB

13. Tryptophan synthase (indoleglycerol phosphate), EC 4.2.1.20
   C'-(3-Indolyl)-glycerol 3-phosphate -> Glyceraldehyde 3-phosphate + Indole  (cytosol)
   Genes: trpA

14. Tryptophan synthase (indole), EC 4.2.1.20
   Indole + L-Serine -> H2O + L-Tryptophan  (cytosol)
   Genes: trpB or trpB

15. Phenylalanine transaminase, EC 2.6.1.9
   2-Oxoglutarate + L-Phenylalanine <-> L-Glutamate + Phenylpyruvate  (cytosol)
   Genes: P255_RS10900 or P255_RS09855 or P255_RS05245 or P255_RS06335 or pdxR or P255_RS14975

16. Tyrosine transaminase, EC 2.6.1.1, 2.6.1.5, 2.6.1.57
   2-Oxoglutarate + L-Tyrosine <-> 3-(4-Hydroxyphenyl)pyruvate + L-Glutamate  (cytosol)
   Genes: P255_RS09855 or P255_RS05245 or P255_RS06335 or P255_RS14975

17. Indolepyruvate ferredoxin oxidoreductase (phenylpyvurate)
   CoA + Phenylpyruvate + Ferredoxin (oxidized form 4:2) <-> CO2 + H+ + Phenylacetyl-CoA + Ferredoxin (reduced form 4:2)  (cytosol)

18. Chorismate mutase, EC 5.4.99.5
   Chorismate -> Prephenate  (cytosol)
   Genes: pheA

19. Prephenate dehydrogenase, EC 1.3.1.12
   NAD+ + Prephenate -> 3-(4-Hydroxyphenyl)pyruvate + CO2 + NADH  (cytosol)
   Genes: P255_RS08840

20. Prephenate dehydratase, EC 4.2.1.91
   H+ + Prephenate -> CO2 + H2O + Phenylpyruvate  (cytosol)
   Genes: pheA

21. Quinate dehydrogenase, EC 1.1.1.282
   NAD+ + Quinate <-> 3-Dehydroquinate + 2 H+ + NADH  (cytosol)
   Genes: P255_RS13390

Genes: P255_RS08850, trpD, trpE, P255_RS03760, pheA, aroC, P255_RS08150, P255_RS06270, aroB, WP_004899705.1, aroQ, trpC, P255_RS10900, P255_RS09855, P255_RS05245, P255_RS06335, pdxR, P255_RS14975, P255_RS08840, P255_RS14435, P255_RS13390, aroE, aroK, trpA, trpB